One subsystem of EMBL GEMs Monashia flava MUSC 78, a genome-scale metabolic model of Monashia flava MUSC 78: 7 reactions and 5 genes.
The model file names no subsystems; reactions are grouped by the subsystem or pathway that their identifiers have in BiGG, VMH, KEGG or MetaCyc, so a group may be only a fragment of its pathway.

- Acetate + ATP <=> Acetyl phosphate + ADP in the cytosol. Acetate kinase (EC 2.7.2.15), encoded by WP_076259547.1.
- Acetyl-CoA + Phosphate <=> Acetyl phosphate + CoA in the cytosol. Phosphotransacetylase (EC 2.3.1.8), encoded by WP_076259549.1.
- Acetate + ATP + CoA => Acetyl-CoA + AMP + Diphosphate in the cytosol. Acetyl-CoA synthetase (EC 6.2.1.1), encoded by WP_076260355.1.
- Acetol + H+ + NADPH => (S)-Propane-1,2-diol + NADP+ in the cytosol. Aldose reductase (acetol), no gene assigned.
- D-Lactate + NAD+ <=> H+ + NADH + Pyruvate in the cytosol. D-lactate dehydrogenase (EC 1.1.1.28), no gene assigned.
- Acetaldehyde + H+ + NADH => Ethanol + NAD+ in the cytosol. Alcohol dehydrogenase  reverse rxn  acetaldehyde   ethanol (EC 1.1.1.71), encoded by WP_076261844.1.
- Ethanol + NAD+ <=> Acetaldehyde + H+ + NADH in the cytosol. Alcohol dehydrogenase (ethanol) (EC 1.1.1.71), encoded by WP_076259832.1 or WP_076261844.1.

Genes: WP_076259547.1, WP_076260355.1, WP_076261844.1, WP_076259832.1, WP_076259549.1

Subsystem: Pyruvate metabolism